LPS core biosynthesis in Palleronia pelagia

Class: Bacterial outer membrane biogenesis. Proteins placed by automatic annotation (unreviewed entries).

Member: lipid IVA 3-deoxy-D-manno-octulosonic acid transferase (EC 2.4.99.12). Genes: SAMN04488011_10122 (A0A1H8A820), SAMN04488011_10947 (A0A1H8L271)
  lipid IVA (E. coli) + CMP-3-deoxy-beta-D-manno-octulosonate = alpha-Kdo-(2->6)-lipid IVA (E. coli) + CMP + H(+) [RHEA:28066]
